Ribosome 30S subunit in Candidatus Tenderia electrophaga

Genome GCA_001447805.1 (Gammaproteobacteria); 20 of 21 orthologous groups present.

- RpsA, Ribosomal protein S1 (COG0539): Tel_08505 (ALP53195.1, 557 aa)
- RpsB, Ribosomal protein S2 (COG0052): Tel_08025 (ALP53108.1, 270 aa)
- RpsC, Ribosomal protein S3 (COG0092): Tel_04075 (ALP52383.1, 226 aa)
- RpsD, Ribosomal protein S4 or related protein (COG0522): Tel_04155 (ALP52398.1, 208 aa)
- RpsE, Ribosomal protein S5 (COG0098): Tel_04130 (ALP52394.1, 167 aa)
- RpsF, Ribosomal protein S6 (COG0360): Tel_07320 (ALP52980.1, 127 aa)
- RpsG, Ribosomal protein S7 (COG0049): Tel_04030 (ALP52374.1, 156 aa)
- RpsH, Ribosomal protein S8 (COG0096): Tel_04115 (ALP52391.1, 131 aa)
- RpsI, Ribosomal protein S9 (COG0103): Tel_16485 (ALP54620.1, 130 aa)
- RpsJ, Ribosomal protein S10 (COG0051): Tel_04045 (ALP52377.1, 104 aa)
- RpsK, Ribosomal protein S11 (COG0100): Tel_04150 (ALP52397.1, 129 aa)
- RpsL, Ribosomal protein S12 (COG0048): Tel_04025 (ALP52373.1, 124 aa)
- RpsM, Ribosomal protein S13 (COG0099): Tel_04145 (ALP52396.1, 118 aa)
- RpsN, Ribosomal protein S14 (COG0199): Tel_04110 (ALP52390.1, 101 aa)
- RpsO, Ribosomal protein S15P/S13E (COG0184): Tel_07655 (ALP53040.1, 89 aa)
- RpsP, Ribosomal protein S16 (COG0228): Tel_05345 (ALP52617.1, 82 aa)
- RpsQ, Ribosomal protein S17 (COG0186): Tel_04090 (ALP52386.1, 89 aa)
- RpsR, Ribosomal protein S18 (COG0238): Tel_07330 (ALP52982.1, 76 aa)
- RpsT, Ribosomal protein S20 (COG0268): Tel_00800 (ALP51792.1, 87 aa)
- RpsU, Ribosomal protein S21 (COG0828): Tel_02685 (ALP52135.1, 71 aa)
Not found in this genome: RpsS (COG0185)
